Multi-process regulation > phosphatidylinositol and inositol phosphate system > degradation > phosphatidylinositol phospholipase C (PI-PLC)
Zea mays, MapMan bin assignment (PLAZA 5.0)

Identifier: 27.5.2.8
Parent bin: Multi-process regulation > phosphatidylinositol and inositol phosphate system > degradation

Genes assigned to this bin (5):
LOC103626494, LOC100136827, LOC100191939, LOC100191466, LOC542162
